Tyrosine metabolism in Brevibacillus borstelensis AK1
Subsystem of AGORA2 Brevibacillus borstelensis AK1, a genome-scale metabolic model of Brevibacillus borstelensis AK1, version 2.01. It holds 10 reactions and 26 genes.

1. 3, 4-Dihydroxyphenylethyleneglycol:NAD+ Oxidoreductase, EC 1.1.1.1
   3,4-Dihydroxymandelaldehyde + proton + Nicotinamide adenine dinucleotide - reduced <-> 3,4-Dihydroxyphenylethyleneglycol + Nicotinamide adenine dinucleotide  (cytosol)
   Genes: g.31926.CDS.4722 or g.31926.CDS.1464 or g.31926.CDS.3286 or g.31926.CDS.5231 or g.31926.CDS.4195 or g.31926.CDS.525

2. 3-Hydroxyphenylacetate,NADH:oxygen oxidoreductase (3-hydroxylating), EC 1.14.13.3
   3-Hydroxyphenylacetate + proton + Nicotinamide adenine dinucleotide - reduced + O2 -> (3,4-dihydroxyphenyl)acetate + Water + Nicotinamide adenine dinucleotide  (cytosol)
   Genes: g.31926.CDS.3583

3. 4 carboxy 2 hydroxymuconate 6 semialdehyde dehydrogenase, EC 1.1.1.312
   5-Carboxymethyl-2-hydroxymuconate semialdehyde + Water + Nicotinamide adenine dinucleotide -> 5-Carboxymethyl-2-hydroxymuconate + 2 proton + Nicotinamide adenine dinucleotide - reduced  (cytosol)
   Genes: g.31926.CDS.3157

4. 4-hydroxyphenylacetate,nadh[c]:oxygen oxidoreductase (3-hydroxylating), EC 1.14.13.3
   4-hydroxyphenylacetate + proton + Nicotinamide adenine dinucleotide - reduced + O2 -> (3,4-dihydroxyphenyl)acetate + Water + Nicotinamide adenine dinucleotide  (cytosol)
   Genes: g.31926.CDS.3583

5. prephenate dehydrogenase, EC 1.3.1.12
   Nicotinamide adenine dinucleotide + Prephenate -> 3-(4-hydroxyphenyl)pyruvate + Carbon dioxide + Nicotinamide adenine dinucleotide - reduced  (cytosol)
   Genes: 1300222.3.1268_15.peg

6. 4-Hydroxyphenylpyruvate:Oxygen Oxidoreductase, EC 1.13.11.27
   3-(4-hydroxyphenyl)pyruvate + O2 -> Carbon dioxide + homogentisate  (cytosol)
   Genes: g.31926.CDS.3195 or g.31926.CDS.3195

7. Homogentisate:Oxygen 1, 2-Oxidoreductase (Decyclizing), EC 1.13.11.5
   homogentisate + O2 -> 4-maleylacetoacetate + proton  (cytosol)
   Genes: g.31926.CDS.1685

8. Tyrosine Transaminase, EC 2.6.1.1, 2.6.1.5, 2.6.1.57, 2.6.1.9
   2-Oxoglutarate + L-tyrosine <-> 3-(4-hydroxyphenyl)pyruvate + L-glutamate  (cytosol)
   Genes: 1300222.3.1269_17_20.peg or 1300222.3.1269_17_20.peg or 1300222.3.1771_21.peg or 1300222.3.2699_21.peg or 1300222.3.2864_21.peg or 1300222.3.3083_21.peg or 1300222.3.3809_21.peg or 1300222.3.4218_21.peg or 1300222.3.4588_21.peg or 1300222.3.4636_21.peg or 1300222.3.4909_21.peg or 1300222.3.5123_21.peg or 1300222.3.5141_21.peg or 1300222.3.8_21.peg or 1300222.3.901_21.peg

9. PrephenateNADP+ oxidoreductase(decarboxylating), EC 1.3.1.13
   Nicotinamide adenine dinucleotide phosphate + Prephenate -> 3-(4-hydroxyphenyl)pyruvate + Carbon dioxide + Nicotinamide adenine dinucleotide phosphate - reduced  (cytosol)
   Genes: g.31926.CDS.1188

10. L tyrosine phenol lyase deaminating pyruvate forming, EC 4.1.99.19
   Water + L-tyrosine -> Ammonium + Phenol + Pyruvate  (cytosol)

Genes: g.31926.CDS.4722, g.31926.CDS.1464, g.31926.CDS.3286, g.31926.CDS.5231, g.31926.CDS.4195, g.31926.CDS.525, g.31926.CDS.3195, g.31926.CDS.3583, g.31926.CDS.3157, g.31926.CDS.1685, 1300222.3.1268_15.peg, g.31926.CDS.1188, 1300222.3.1269_17_20.peg, 1300222.3.1771_21.peg, 1300222.3.2699_21.peg, 1300222.3.2864_21.peg, 1300222.3.3083_21.peg, 1300222.3.3809_21.peg, 1300222.3.4218_21.peg, 1300222.3.4588_21.peg, 1300222.3.4636_21.peg, 1300222.3.4909_21.peg, 1300222.3.5123_21.peg, 1300222.3.5141_21.peg, 1300222.3.8_21.peg, 1300222.3.901_21.peg